Organism: Candidatus Photodesmus blepharonis. Proteins placed by automatic annotation (unreviewed entries).

Sub-pathway: (R)-pantoate from 3-methyl-2-oxobutanoate
Step 1 of 2: 3-methyl-2-oxobutanoate hydroxymethyltransferase (EC 2.1.2.11). Genes: panB (CF67_03058, A0A084CN57)
  (6R)-5,10-methylene-5,6,7,8-tetrahydrofolate + 3-methyl-2-oxobutanoate + H2O = 2-dehydropantoate + (6S)-5,6,7,8-tetrahydrofolate [RHEA:11824]
Step 2 of 2: 2-dehydropantoate 2-reductase (EC 1.1.1.169). Genes: panE (CF67_14053, A0A084CP35)
  (R)-pantoate + NADP(+) = 2-dehydropantoate + NADPH + H(+) [RHEA:16233]

Sub-pathway: (R)-pantothenate from (R)-pantoate and beta-alanine
Step 1 of 1: pantoate--beta-alanine ligase (AMP-forming) (EC 6.3.2.1). Genes: panC (CF67_03059, A0A084CN49)
  (R)-pantoate + beta-alanine + ATP = (R)-pantothenate + AMP + diphosphate + H(+) [RHEA:10912]

Pathway: (R)-pantothenate biosynthesis (cofactor biosynthesis) in Candidatus Photodesmus blepharonis.
